Proline degradation in Desulfopila IMCC35008

Genome GCF_010646885.2 (Thermodesulfobacteriota); 2 of 2 orthologous groups present.

- AdhE, Succinate-semialdehyde dehydrogenase (COG1012; EC 1.2.1.16): GA520_RS02910 (WP_163338180.1, 510 aa), GA520_RS09765 (WP_163336786.1, 543 aa), GA520_RS13010 (WP_163340759.1, 475 aa), GA520_RS13485 (WP_163338392.1, 486 aa), GA520_RS18140 (WP_163337828.1, 463 aa), GA520_RS22270 (WP_163335628.1, 449 aa), GA520_RS24270 (WP_163335994.1, 500 aa), GA520_RS24290 (WP_163335998.1, 479 aa), GA520_RS25325 (WP_240910039.1, 512 aa), GA520_RS25375 (WP_163336199.1, 500 aa)
- PutA, Proline dehydrogenase (COG0506; EC 1.5.5.2): GA520_RS09760 (WP_163336787.1, 303 aa)
